Valine Biosynthesis (SMP0394539, PW404750)

Organism: Bradyrhizobium japonicum USDA 6
Category: Metabolite Pathway / Metabolic
Propagated by homology from SMP0000832

Summary:
The pathway of valine biosynthesis starts with pyruvic acid interacting with a hydrogen ion through a acetolactate synthase / acetohydroxybutanoate synthase or a acetohydroxybutanoate synthase / acetolactate synthase resulting in the release of carbon dioxide and (S)-2-acetolactate. The latter compound then interacts with a hydrogen ion through an NADPH driven acetohydroxy acid isomeroreductase resulting in the release of a NADP and an (R) 2,3-dihydroxy-3-methylvalerate. The latter compound is then dehydrated by a dihydroxy acid dehydratase resulting in the release of water and isovaleric acid. Isovaleric acid interacts with an L-glutamic acid through a Valine Transaminase resulting in a oxoglutaric acid and an L-valine. L-valine is then transported into the periplasmic space through a L-valine efflux transporter.

Reactions among these elements:
1. 2 Pyruvic acid => (S)-2-Acetolactate + Carbon dioxide; catalysed by acetolactate synthase

Compounds and other labels in the diagram:
(R)-2,3-Dihydroxy-isovalerate; (S)-2-Acetolactate; Carbon dioxide; Hydrogen Ion; Isovaleric acid; L-Glutamic acid; L-Valine; NADP; NADPH; Oxoglutaric acid; Pyruvic acid; Water